Sulfur relay system - Huiozyma naganishii
KEGG pathway kng04122
Organism: Huiozyma naganishii (Eukaryotes > Fungi > Ascomycetes > Saccharomycetes)
The steps and any description are KEGG's general ones. This genome's genes are matched to them by orthology.
Class: Genetic Information Processing > Folding, sorting and degradation

Ubiquitin and ubiquitin-like proteins (Ubls) are signalling messengers that control many cellular functions, such as cell proliferation, apoptosis, and DNA repair. It is suggested that Ub-protein modification evolved from prokaryotic sulfurtransfer systems. Molybdenum cofactor (Moco) and thiamin are sulfur-containing cofactors whose biosynthesis includes a key sulfur transfer step that uses unique sulfur carrier proteins, MoaD and ThiS. Ubiquitin, MoaD, and ThiS are all structurally related proteins whose C-termini are activated through adenylation by homologous E1-like enzymes. s2T biosynthesis may share similar chemistry with Moco and thiamin synthesis. In Saccharomyces cerevisiae, Urm1 and Uba4 function as part of a ubl protein conjugation system, though they have sequence homology to bacterial sulfur-transfer enzymes and the ability to function in sulfur transfer.

Interactions and regulation (reference wiring, genes placed by orthology):
KNAG0I01270 activates KNAG0G02650.
KNAG0G02650 activates KNAG0C05010.
KNAG0B00570 activates KNAG0I02120.
KNAG0I01270 activates KNAG0C05010.
KNAG0L00900 activates KNAG0C05010 and KNAG0G02280.

Genes:
KNAG0G02650 (KNAG_0G02650): hypothetical protein [K01011; EC 2.8.1.1, 2.8.1.2]
KNAG0I01270 (KNAG_0I01270): hypothetical protein [K04487; EC 2.8.1.7]
KNAG0C05010 (KNAG_0C05010): hypothetical protein [K11996; EC 2.7.7.80, 2.8.1.11]
KNAG0L00900 (KNAG_0L00900): ubiquitin related modifier 1 [K12161]
KNAG0B00570 (KNAG_0B00570): cytoplasmic tRNA 2-thiolation protein 1 [K14168; EC 2.7.7.-]
KNAG0I02120 (KNAG_0I02120): cytoplasmic tRNA 2-thiolation protein 2 [K14169]
KNAG0G02280 (KNAG_0G02280): hypothetical protein [K14171; EC 1.11.1.24]
